A KEGG organism pathway
Organism: Jeotgalicoccus sp. ATCC 8456 (Prokaryotes > Bacteria > Bacilli > Jeotgalicoccus)
Projected from a reference pathway through KEGG orthologs, so not all of it need apply to this organism.

[Reaction sequence 1 (genes listed for only part of it)]
1. CO2 + D-Ribulose 1,5-bisphosphate => 3-Phospho-D-glycerate. Reaction R00024. No gene is listed for this step.
2. 3-Phospho-D-glycerate => 3-Phospho-D-glyceroyl phosphate. ATP + 3-Phospho-D-glycerate <=> ADP + 3-Phospho-D-glyceroyl phosphate (R01512, EC 2.7.2.3). Catalysed by phosphoglycerate kinase: JEM45_05105.
3. 3-Phospho-D-glyceroyl phosphate => D-Glyceraldehyde 3-phosphate. D-Glyceraldehyde 3-phosphate + Orthophosphate + NAD+ <=> 3-Phospho-D-glyceroyl phosphate + NADH + H+ (R01061, EC 1.2.1.59). Catalysed by glyceraldehyde-3-phosphate dehydrogenase (NAD(P)+) (phosphorylating): gap (JEM45_01110). Alternatively: D-Glyceraldehyde 3-phosphate + Orthophosphate + NADP+ <=> 3-Phospho-D-glyceroyl phosphate + NADPH + H+ (R01063, EC 1.2.1.59). Catalysed by glyceraldehyde-3-phosphate dehydrogenase (NAD(P)+) (phosphorylating): gap.
4. D-Glyceraldehyde 3-phosphate <=> Glycerone phosphate (R01015, EC 5.3.1.1). Catalysed by triosephosphate isomerase (TIM): JEM45_05100.
5. D-Glyceraldehyde 3-phosphate + Glycerone phosphate => D-Fructose 1,6-bisphosphate. D-Fructose 1,6-bisphosphate <=> Glycerone phosphate + D-Glyceraldehyde 3-phosphate (R01068, EC 4.1.2.13). Catalysed by fructose-bisphosphate aldolase, class I: JEM45_10065.
6. D-Fructose 1,6-bisphosphate => D-Fructose 6-phosphate. D-Fructose 1,6-bisphosphate + H2O <=> D-Fructose 6-phosphate + Orthophosphate (R00762, EC 3.1.3.11). Catalysed by fructose-1,6-bisphosphatase III: JEM45_06795.
7. D-Fructose 6-phosphate + D-Glyceraldehyde 3-phosphate <=> D-Erythrose 4-phosphate + D-Xylulose 5-phosphate (R01067, EC 2.2.1.1). Catalysed by transketolase: tkt (JEM45_02995).
8. D-Erythrose 4-phosphate + Glycerone phosphate => Sedoheptulose 1,7-bisphosphate. Sedoheptulose 1,7-bisphosphate <=> Glycerone phosphate + D-Erythrose 4-phosphate (R01829, EC 4.1.2.13). Catalysed by fructose-bisphosphate aldolase, class I: JEM45_10065.
9. From the product of step 7: D-Erythrose 4-phosphate + D-Fructose 6-phosphate => Sedoheptulose 7-phosphate + D-Glyceraldehyde 3-phosphate. Sedoheptulose 7-phosphate + D-Glyceraldehyde 3-phosphate <=> D-Erythrose 4-phosphate + D-Fructose 6-phosphate (R08575, EC 2.2.1.2). Catalysed by transaldolase: fsa (JEM45_09560).
10. From the product of step 8: Sedoheptulose 1,7-bisphosphate => Sedoheptulose 7-phosphate. Reaction R01845. No gene is listed for this step.
11. Sedoheptulose 7-phosphate + D-Glyceraldehyde 3-phosphate <=> D-Ribose 5-phosphate + D-Xylulose 5-phosphate (R01641, EC 2.2.1.1). Catalysed by transketolase: tkt.
12. D-Ribose 5-phosphate <=> D-Ribulose 5-phosphate (R01056, EC 5.3.1.6). Catalysed by ribose 5-phosphate isomerase B: rpiB (JEM45_09600).
13. From the product of step 11: D-Xylulose 5-phosphate => D-Ribulose 5-phosphate. D-Ribulose 5-phosphate <=> D-Xylulose 5-phosphate (R01529, EC 5.1.3.1). Catalysed by ribulose-phosphate 3-epimerase: rpe (JEM45_03805).
14. D-Ribulose 5-phosphate => D-Ribulose 1,5-bisphosphate. Reaction R01523. No gene is listed for this step.

[Further reactions]
* Oxaloacetate => Phosphoenolpyruvate. ATP + Oxaloacetate <=> ADP + Phosphoenolpyruvate + CO2 (R00341, EC 4.1.1.49). Catalysed by phosphoenolpyruvate carboxykinase (ATP): pckA (JEM45_00575).

This pathway is Carbon fixation in photosynthetic organisms - Jeotgalicoccus sp. ATCC 8456.
KEGG pathway jea00710
Class: Metabolism > Energy metabolism
